Histidine metabolism in Kingella kingae Vir5453
Subsystem of EMBL GEMs Kingella kingae Vir5453, a genome-scale metabolic model of Kingella kingae Vir5453. It holds 9 reactions and 8 genes.
The model file names no subsystems; reactions are grouped by the subsystem or pathway that their identifiers have in BiGG, VMH, KEGG or MetaCyc, so a group may be only a fragment of its pathway.

1. Phosphoribosylpyrophosphate synthetase, EC 2.7.6.1
   ATP + Alpha-D-Ribose 5-phosphate <=> AMP + H+ + 5-Phospho-alpha-D-ribose 1-diphosphate  (cytosol)
   Genes: WP_003790807.1

2. ATP phosphoribosyltransferase, EC 2.4.2.17
   ATP + 5-Phospho-alpha-D-ribose 1-diphosphate => Diphosphate + 1-(5-Phosphoribosyl)-ATP  (cytosol)

3. Phosphoribosyl-ATP pyrophosphatase, EC 3.6.1.31
   H2O + 1-(5-Phosphoribosyl)-ATP => H+ + Diphosphate + 1-(5-Phosphoribosyl)-AMP  (cytosol)
   Genes: WP_038317223.1

4. Phosphoribosyl-AMP cyclohydrolase, EC 3.5.4.19
   H2O + 1-(5-Phosphoribosyl)-AMP => 1-(5-Phosphoribosyl)-5-[(5-phosphoribosylamino)methylideneamino]imidazole-4-carboxamide  (cytosol)
   Genes: WP_043903102.1

5. 1-(5-phosphoribosyl)-5-[(5-phosphoribosylamino)methylideneamino)imidazole-4-carboxamide isomerase, EC 5.3.1.16
   1-(5-Phosphoribosyl)-5-[(5-phosphoribosylamino)methylideneamino]imidazole-4-carboxamide <=> 5-[(5-phospho-1-deoxyribulos-1-ylamino)methylideneamino]-1-(5-phosphoribosyl)imidazole-4-carboxamide  (cytosol)
   Genes: WP_043903123.1

6. Imidazole-glycerol-3-phosphate synthase, EC 4.1.3.-
   L-Glutamine + 5-[(5-phospho-1-deoxyribulos-1-ylamino)methylideneamino]-1-(5-phosphoribosyl)imidazole-4-carboxamide => 5-Amino-1-(5-Phospho-D-ribosyl)imidazole-4-carboxamide + D-erythro-1-(Imidazol-4-yl)glycerol 3-phosphate + L-Glutamate + H+  (cytosol)
   Genes: WP_038317185.1 and WP_043903124.1

7. Histidinol-phosphate transaminase, EC 2.6.1.9
   L-Glutamate + 3-(Imidazol-4-yl)-2-oxopropyl phosphate => 2-Oxoglutarate + L-Histidinol phosphate  (cytosol)
   Genes: WP_038317305.1

8. Histidinol-phosphatase, EC 3.1.3.15
   H2O + L-Histidinol phosphate => L-Histidinol + Phosphate  (cytosol)
   Genes: WP_003790400.1

9. Histidinol dehydrogenase, EC 1.1.1.23
   H2O + L-Histidinol + 2 NAD+ => 3 H+ + L-Histidine + 2 NADH  (cytosol)

Genes: WP_003790400.1, WP_038317305.1, WP_038317185.1, WP_043903124.1, WP_043903102.1, WP_038317223.1, WP_043903123.1, WP_003790807.1